Organism: Staphylococcus pseudintermedius. Proteins placed by automatic annotation (unreviewed entries).

Sub-pathway: FMN from riboflavin (ATP route)
Step 1 of 1: riboflavin kinase (EC 2.7.1.26); FAD synthase (EC 2.7.7.2). Genes: EGV54_00255 (A0A166P2B7)
  riboflavin + ATP = FMN + ADP + H(+) [RHEA:14357]
  FMN + ATP + H(+) = FAD + diphosphate [RHEA:17237]

Pathway: FMN biosynthesis (cofactor biosynthesis) in Staphylococcus pseudintermedius.
